# Degradation of flavonoids - Corynebacterium sphenisci
KEGG pathway csph00946
Organism: Corynebacterium sphenisci (Prokaryotes > Bacteria > Actinomycetota > Corynebacterium)
Derived from the reference map by orthology, which does not show that the pathway is active here.
Class: Metabolism > Biosynthesis of other secondary metabolites

Flavonoids are polyphenolic compounds with the C6-C3-C6 skeleton structure. Natural flavonoids, including their O-glycoside and C-glycoside forms, are synthesized as plant secondary metabolites and thus ubiquitously found in foods of plant origin. Because of the potential health benefits of dietary flavonoids, there has been much interest in characterizing the involvement of gut microbiome and identifying key metabolites and their interactions. For example, equol metabolized from soy products is known to have estrogenic activity.

Reactions
Daidzin => Daidzein. Daidzin + H2O <=> Daidzein + beta-D-Glucose (R13051, EC 3.2.1.21). Catalysed by beta-glucosidase: CSPHI_05295.
Genistin => Genistein. Genistin + H2O <=> Genistein + beta-D-Glucose (R13052, EC 3.2.1.21). Catalysed by beta-glucosidase: CSPHI_05295.
Isoquercitrin => Quercetin. Isoquercitrin + H2O <=> Quercetin + beta-D-Glucose (R13065, EC 3.2.1.21). Catalysed by beta-glucosidase: CSPHI_05295.
Naringenin 7-O-beta-D-glucoside => Naringenin. Naringenin 7-O-beta-D-glucoside + H2O <=> Naringenin + beta-D-Glucose (R13081, EC 3.2.1.21). Catalysed by beta-glucosidase: CSPHI_05295.
